Organism: Dyadobacter psychrophilus. Proteins placed by automatic annotation (unreviewed entries).

Sub-pathway: heme O from protoheme
Step 1 of 1: heme o synthase (EC 2.5.1.141). Genes: ctaB (SAMN05660293_04157, A0A1T5GN93)
  heme b + (2E,6E)-farnesyl diphosphate + H2O = Fe(II)-heme o + diphosphate [RHEA:28070]

Pathway: heme O biosynthesis (porphyrin-containing compound metabolism) in Dyadobacter psychrophilus.
